# Nutrient uptake > metal homeostasis > iron > chelation-based strategy uptake > ferric cation-chelator transporter (YSL)

Organism: Triticum dicoccoides
Source: MapMan bin assignment (PLAZA 5.0)

Genes assigned to this bin (47):
TRIDC2BG059110 LOC119324209 LOC119354976 TRIDC2AG009280 LOC119317295 TRIDC2BG065360 LOC119316441 LOC119352363 TRIDC2BG084730 TRIDC2AG054570 LOC119304116 TRIDC2BG057320 TRIDC2BG057250 LOC119300258 LOC119317204 TRIDC2AG056160 LOC119281673 TRIDC2BG059120 TRIDC3AG021930 TRIDC2AG041210 LOC119351874 LOC119277794 LOC119317201 TRIDC6BG007480 LOC119355926
LOC119349685 TRIDC1BG070100 LOC119318911 TRIDC6BG042850 TRIDC2BG057330 TRIDC2BG059240 TRIDC2BG057310 LOC119359717 TRIDC6BG042580 LOC119359718 TRIDC2AG056200 TRIDC5AG075450 LOC119321809 TRIDC1AG061130 TRIDC2AG054580 LOC119272256 LOC119326297 LOC119317294 LOC119364113 TRIDC3BG026000 TRIDC7AG058520 LOC119362191

Identifier: 25.4.2.2.2
Parent bin: Nutrient uptake > metal homeostasis > iron > chelation-based strategy uptake
